MapMan bin: Vesicle trafficking > post-Golgi trafficking > clathrin coated vesicle (CCV) machinery > TPLATE cargo co-adaptor complex > component EH
Species: Zostera marina
Database: MapMan bin assignment (PLAZA 5.0)
Identifier: 22.3.1.7.7
Parent bin: Vesicle trafficking > post-Golgi trafficking > clathrin coated vesicle (CCV) machinery > TPLATE cargo co-adaptor complex

Genes assigned to this bin (2):
- Zosma01g24940
- Zosma03g35320
